Folate biosynthesis - Leminorella grimontii
KEGG pathway lgb00790
Organism: Leminorella grimontii (Prokaryotes > Bacteria > Enterobacteria > Leminorella)
Projected from a reference pathway through KEGG orthologs, so not all of it need apply to this organism.
Only part of this genome's gene assignments is listed here.
Class: Metabolism > Metabolism of cofactors and vitamins

Tetrahydrofolate biosynthesis, GTP => THF (module M00126, complete in this genome)
1. GTP => Formamidopyrimidine nucleoside triphosphate. GTP + H2O <=> Formamidopyrimidine nucleoside triphosphate (R00428, EC 3.5.4.16). Catalysed by GTP cyclohydrolase IA: folE (V8L73_11190).
2. Formamidopyrimidine nucleoside triphosphate => 2,5-Diaminopyrimidine nucleoside triphosphate. Formamidopyrimidine nucleoside triphosphate + H2O <=> 2,5-Diaminopyrimidine nucleoside triphosphate + Formate (R05046, EC 3.5.4.16). Catalysed by GTP cyclohydrolase IA: folE.
3. 2,5-Diaminopyrimidine nucleoside triphosphate <=> 2,5-Diamino-6-(5'-triphosphoryl-3',4'-trihydroxy-2'-oxopentyl)-amino-4-oxopyrimidine (R05048, EC 3.5.4.16). Catalysed by GTP cyclohydrolase IA: folE.
4. 2,5-Diamino-6-(5'-triphosphoryl-3',4'-trihydroxy-2'-oxopentyl)-amino-4-oxopyrimidine => 7,8-Dihydroneopterin 3'-triphosphate. 7,8-Dihydroneopterin 3'-triphosphate + H2O <=> 2,5-Diamino-6-(5'-triphosphoryl-3',4'-trihydroxy-2'-oxopentyl)-amino-4-oxopyrimidine (R04639, EC 3.5.4.16). Catalysed by GTP cyclohydrolase IA: folE.
5. 7,8-Dihydroneopterin 3'-triphosphate => Dihydroneopterin phosphate. 7,8-Dihydroneopterin 3'-triphosphate + H2O <=> Dihydroneopterin phosphate + Diphosphate (R04638, EC 3.6.1.67). Catalysed by dihydroneopterin triphosphate diphosphatase: nudB (V8L73_08595).
6. Dihydroneopterin phosphate => 7,8-Dihydroneopterin. Reaction R04621.
7. 7,8-Dihydroneopterin => 6-(Hydroxymethyl)-7,8-dihydropterin. 7,8-Dihydroneopterin <=> Glycolaldehyde + 6-(Hydroxymethyl)-7,8-dihydropterin (R03504, EC 4.1.2.25). Catalysed by 7,8-dihydroneopterin aldolase/epimerase/oxygenase: folB (V8L73_14690).
8. 6-(Hydroxymethyl)-7,8-dihydropterin => 6-Hydroxymethyl-7,8-dihydropterin diphosphate. ATP + 6-(Hydroxymethyl)-7,8-dihydropterin <=> AMP + 6-Hydroxymethyl-7,8-dihydropterin diphosphate (R03503, EC 2.7.6.3). Catalysed by 2-amino-4-hydroxy-6-hydroxymethyldihydropteridine diphosphokinase: folK (V8L73_04885).
9. From the product of step 7: 6-(Hydroxymethyl)-7,8-dihydropterin => Dihydropteroate. 6-(Hydroxymethyl)-7,8-dihydropterin + 4-Aminobenzoate <=> Dihydropteroate + H2O (R03066, EC 2.5.1.15). Catalysed by dihydropteroate synthase: folP (V8L73_16110).
10. From the product of step 8: 6-Hydroxymethyl-7,8-dihydropterin diphosphate => Dihydropteroate. 6-Hydroxymethyl-7,8-dihydropterin diphosphate + 4-Aminobenzoate <=> Diphosphate + Dihydropteroate (R03067, EC 2.5.1.15). Catalysed by dihydropteroate synthase: folP.
11. Dihydropteroate => Dihydrofolate. ATP + Dihydropteroate + L-Glutamate <=> ADP + Orthophosphate + Dihydrofolate (R02237, EC 6.3.2.12, 6.3.2.17). Catalysed by dihydrofolate synthase / folylpolyglutamate synthase: folC (V8L73_12435).
12. Dihydrofolate <=> Tetrahydrofolate. Tetrahydrofolate + NAD+ <=> Dihydrofolate + NADH + H+ (R00936, EC 1.5.1.3). Catalysed by dihydrofolate reductase: folA (V8L73_14070). Alternatively: Tetrahydrofolate + NADP+ <=> Dihydrofolate + NADPH + H+ (R00939, EC 1.5.1.3). Catalysed by dihydrofolate reductase: folA.

PreQ1 biosynthesis, GTP => 7-Aminomethyl-7-deazaguanine (module M00988, partly present)
1. GTP => Formamidopyrimidine nucleoside triphosphate. Reaction R00428 (folE), as in step 1 of module M00126.
2. Formamidopyrimidine nucleoside triphosphate => 2,5-Diaminopyrimidine nucleoside triphosphate. Reaction R05046 (folE), as in step 2 of module M00126.
3. 2,5-Diaminopyrimidine nucleoside triphosphate => 2,5-Diamino-6-(5'-triphosphoryl-3',4'-trihydroxy-2'-oxopentyl)-amino-4-oxopyrimidine. Reaction R05048 (folE), as in step 3 of module M00126.
4. 2,5-Diamino-6-(5'-triphosphoryl-3',4'-trihydroxy-2'-oxopentyl)-amino-4-oxopyrimidine => 7,8-Dihydroneopterin 3'-triphosphate. Reaction R04639 (folE), as in step 4 of module M00126.
5. 7,8-Dihydroneopterin 3'-triphosphate => 6-Carboxy-5,6,7,8-tetrahydropterin. Reaction R09959.
6. 6-Carboxy-5,6,7,8-tetrahydropterin => 7-Carboxy-7-carbaguanine. Reaction R10002.
7. 7-Carboxy-7-carbaguanine => 7-Cyano-7-carbaguanine. 2 ATP + Ammonia + 7-Carboxy-7-carbaguanine <=> 2 AMP + 2 Diphosphate + 7-Cyano-7-carbaguanine (R09978, EC 6.3.4.20). Catalysed by 7-cyano-7-deazaguanine synthase: queC (V8L73_12465).
8. 7-Cyano-7-carbaguanine => 7-Aminomethyl-7-carbaguanine. 7-Aminomethyl-7-carbaguanine + 2 NADP+ <=> 7-Cyano-7-carbaguanine + 2 NADPH + 2 H+ (R07605, EC 1.7.1.13). Catalysed by 7-cyano-7-deazaguanine reductase: queF (V8L73_03720).

Molybdenum cofactor biosynthesis, GTP => molybdenum cofactor (module M00880, partly present)
1. GTP => (8S)-3',8-Cyclo-7,8-dihydroguanosine 5'-triphosphate. GTP + S-Adenosyl-L-methionine + Reduced acceptor <=> (8S)-3',8-Cyclo-7,8-dihydroguanosine 5'-triphosphate + 5'-Deoxyadenosine + L-Methionine + Acceptor (R09394, EC 4.1.99.22). Catalysed by GTP 3',8-cyclase: moaA (V8L73_11525).
2. (8S)-3',8-Cyclo-7,8-dihydroguanosine 5'-triphosphate => Precursor Z. (8S)-3',8-Cyclo-7,8-dihydroguanosine 5'-triphosphate + H2O <=> Precursor Z + Diphosphate (R11372, EC 4.6.1.17). Catalysed by cyclic pyranopterin monophosphate synthase: moaC (V8L73_11515).
3. Precursor Z => Molybdopterin. Precursor Z + 2 Thiocarboxy-[sulfur-carrier protein] <=> Molybdopterin + 2 Sulfur-carrier protein (R09395, EC 2.8.1.12). Catalysed by molybdopterin synthase catalytic subunit: moaE (V8L73_11505).
4. Molybdopterin => Adenylated molybdopterin. ATP + Molybdopterin <=> Diphosphate + Adenylated molybdopterin (R09726, EC 2.7.7.75). Catalysed by molybdopterin adenylyltransferase: moaB (V8L73_11520); molybdopterin adenylyltransferase: mog (V8L73_14185).
5. Adenylated molybdopterin => Molybdoenzyme molybdenum cofactor. Reaction R09735.

Further reactions
GTP => 2,5-Diamino-6-(5-phospho-D-ribosylamino)pyrimidin-4(3H)-one. GTP + 4 H2O <=> Formate + 2,5-Diamino-6-(5-phospho-D-ribosylamino)pyrimidin-4(3H)-one + 2 Orthophosphate (R00425, EC 3.5.4.25). Catalysed by GTP cyclohydrolase II: ribA (V8L73_10520).
7,8-Dihydroneopterin => 7,8-Dihydroxanthopterin. 7,8-Dihydroneopterin + Oxygen <=> 7,8-Dihydroxanthopterin + Formate + Glycolaldehyde (R11037, EC 1.13.11.81). Catalysed by 7,8-dihydroneopterin aldolase/epimerase/oxygenase: folB.
7,8-Dihydroneopterin <=> 7,8-Dihydromonapterin (R11073, EC 5.1.99.8). Catalysed by 7,8-dihydroneopterin aldolase/epimerase/oxygenase: folB.
Dihydrofolate <=> Folate. Dihydrofolate + NAD+ <=> Folate + NADH + H+ (R02235, EC 1.5.1.3). Catalysed by dihydrofolate reductase: folA.
Folate => Tetrahydrofolate. Tetrahydrofolate + 2 NAD+ <=> Folate + 2 NADH + 2 H+ (R00937, EC 1.5.1.3). Catalysed by dihydrofolate reductase: folA.
Tetrahydrofolate <=> THF-L-glutamate. ATP + Tetrahydrofolate + L-Glutamate <=> ADP + Orthophosphate + THF-L-glutamate (R00942, EC 6.3.2.17). Catalysed by dihydrofolate synthase / folylpolyglutamate synthase: folC.
Folate => Tetrahydrofolate. Tetrahydrofolate + 2 NADP+ <=> Folate + 2 NADPH + 2 H+ (R00940, EC 1.5.1.3). Catalysed by dihydrofolate reductase: folA.
Dihydrofolate <=> Folate. Dihydrofolate + NADP+ <=> Folate + NADPH + H+ (R02236, EC 1.5.1.3). Catalysed by dihydrofolate reductase: folA.
7,8-Dihydrobiopterin => Tetrahydrobiopterin. Tetrahydrobiopterin + NADP+ <=> 7,8-Dihydrobiopterin + NADPH + H+ (R11765, EC 1.5.1.3). Catalysed by dihydrofolate reductase: folA.
Molybdoenzyme molybdenum cofactor => Guanylyl molybdenum cofactor. Molybdoenzyme molybdenum cofactor + GTP <=> Guanylyl molybdenum cofactor + Diphosphate (R11581, EC 2.7.7.77). Catalysed by molybdenum cofactor guanylyltransferase: mobA (V8L73_18720).
Chorismate => 4-Amino-4-deoxychorismate. Chorismate + L-Glutamine <=> 4-Amino-4-deoxychorismate + L-Glutamate (R01716, EC 2.6.1.85). Catalysed by para-aminobenzoate synthetase / 4-amino-4-deoxychorismate lyase: pabB (V8L73_06995).
4-Amino-4-deoxychorismate => 4-Aminobenzoate. 4-Amino-4-deoxychorismate <=> 4-Aminobenzoate + Pyruvate (R05553, EC 4.1.3.38). Catalysed by para-aminobenzoate synthetase / 4-amino-4-deoxychorismate lyase: pabB.
THF-polyglutamate <=> THF-polyglutamate. ATP + THF-polyglutamate(n) + L-Glutamate <=> ADP + Orthophosphate + THF-polyglutamate(n+1) (R04241, EC 6.3.2.17). Catalysed by dihydrofolate synthase / folylpolyglutamate synthase: folC.

Modules complete in this genome
Tetrahydrofolate biosynthesis, GTP => THF (M00126)
